Cysteine Metabolism in Franconibacter pulveris DSM 19144
Subsystem of EMBL GEMs Franconibacter pulveris DSM 19144, a genome-scale metabolic model of Franconibacter pulveris DSM 19144. It holds 14 reactions and 28 genes.
The model file names no subsystems; reactions are grouped by the subsystem or pathway that their identifiers have in BiGG, VMH, KEGG or MetaCyc, so a group may be only a fragment of its pathway.

reaction | equation | compartment | EC | gene rule | PMID
Alanyl aminopeptidase (cys-gly) | Cys-Gly + H2O -> L-Cysteine + Glycine | cytosol | 3.4.13.18 | WP_024556562.1 or WP_024558755.1 or WP_024560289.1 or WP_024561458.1 or WP_024561762.1 | -
Cysteine synthase  Thiosulfate | O-Acetyl-L-serine + Reduced thioredoxin + Thiosulfate <-> Acetate + L-Cysteine + H+ + Sulfite + Oxidized thioredoxin | cytosol | 2.5.1.47, 2.5.1.49, 4.2.99.8 | - | -
Cysteine Desulfhydrase | L-Cysteine + H2O -> Hydrogen sulfide + Ammonium + Pyruvate | cytosol | 4.4.1.8 | WP_024556879.1 | -
Cysteine synthase | O-Acetyl-L-serine + Hydrogen sulfide -> Acetate + L-Cysteine + H+ | cytosol | 2.5.1.65 | WP_024559070.1 or WP_024559073.1 or WP_024561374.1 | -
Cysteine desulfurase | L-Cysteine -> L-Alanine + Sulfur | cytosol | - | WP_024558755.1 | -
Sulfite reductase  NADPH2 | 5 H+ + 3 Nicotinamide adenine dinucleotide phosphate - reduced + Sulfite -> 3 H2O + Hydrogen sulfide + 3 Nicotinamide adenine dinucleotide phosphate | cytosol | 1.8.1.2 | WP_024556863.1 or (WP_024557183.1 and WP_024560157.1) | -
D-cysteine desulfhydrase | D-Cysteine + H2O -> Hydrogen sulfide + Ammonium + Pyruvate | cytosol | 4.4.1.15 | WP_024555913.1 or WP_024555915.1 | -
Sulfate adenyltransferase | ATP + GTP + H2O + Sulfate -> Adenosine 5'-phosphosulfate + GDP + Phosphate + Diphosphate | cytosol | 2.7.7.4 | WP_028019737.1 or (WP_024557187.1 and WP_024557188.1) | -
Adenylyl-sulfate kinase | Adenosine 5'-phosphosulfate + ATP -> ADP + H+ + 3'-Phosphoadenylyl sulfate | cytosol | 2.7.1.25 | WP_024557189.1 or WP_024561258.1 | -
Phosphoadenylyl-sulfate reductase (thioredoxin) | 3'-Phosphoadenylyl sulfate + Reduced thioredoxin -> 2 H+ + Adenosine 3',5'-bisphosphate + Sulfite + Oxidized thioredoxin | cytosol | 1.8.4.8 | WP_002437994.1 or WP_024556601.1 or WP_024560158.1 or (WP_002437994.1 and WP_024560158.1) or (WP_024556601.1 and WP_024560158.1) | -
3',5'-bisphosphate nucleotidase | H2O + Adenosine 3',5'-bisphosphate -> AMP + Phosphate | cytosol | 3.1.3.7 | WP_024558111.1 | -
Phosphoadenylyl-sulfate reductase (glutaredoxin) | Glutaredoxin (reduced) + 3'-Phosphoadenylyl sulfate -> Glutaredoxin (oxidized) + 2 H+ + Adenosine 3',5'-bisphosphate + Sulfite | cytosol | 1.8.4.8 | WP_024560158.1 or (WP_024557683.1 and WP_024560158.1) or (WP_024557891.1 and WP_024560158.1) or (WP_024560158.1 and WP_024560178.1) | -
Serine O-acetyltransferase | Acetyl-CoA + L-Serine <-> O-Acetyl-L-serine + Coenzyme A | cytosol | 2.3.1.30 | WP_024557894.1 | -
O-acetyl-L-serine sulfhydrylase | O-Acetyl-L-serine + Thiosulfate -> Acetate + S-Sulfo-L-cysteine | cytosol | 2.5.1.47 | WP_024558655.1 or WP_024559073.1 | -

Genes: WP_024557189.1, WP_024561258.1, WP_024556562.1, WP_024558755.1, WP_024560289.1, WP_024561458.1, WP_024561762.1, WP_024558111.1, WP_024555913.1, WP_024555915.1, WP_024556879.1, WP_024559070.1, WP_024559073.1, WP_024561374.1, WP_002437994.1, WP_024556601.1, WP_024560158.1, WP_024557683.1, WP_024557891.1, WP_024560178.1, WP_028019737.1, WP_024557187.1, WP_024557188.1, WP_024557894.1, WP_024558655.1, WP_024556863.1, WP_024557183.1, WP_024560157.1